Pathway: Cationic antimicrobial peptide (CAMP) resistance - Candidatus Jettenia sp.
KEGG pathway jet01503
Organism: Candidatus Jettenia sp. (Prokaryotes > Bacteria > Planctomycetota > Jettenia)
Projected from a reference pathway through KEGG orthologs, so not all of it need apply to this organism.
Only part of this genome's gene assignments is listed here.
Class: Human Diseases > Drug resistance: antimicrobial

Cationic antimicrobial peptides (CAMPs) play an important role in host defense against microbial infection and are key components of the innate immune response. These are found among all classes of life ranging from prokaryotes to humans. In addition to the natural peptides, thousands of synthetic variants have been produced. CAMPs weaken the integrity of the bacterial inner and outer membranes and subsequently kill bacterial cells. On the other hand, bacteria have developed a number of mechanisms against CAMPs. These resistance mechanisms include decreased affinity to CAMPs by substitution of anionic cell surface constituents with cationic molecules; biosynthesis and crosslinking of cell envelope components; external trapping mechanisms that bind or neutralize the CAMPs by direct secretion of proteins, or the release of CAMPs binding molecules from the host cell surface; membrane efflux pumps; and production of peptidases.

## Interactions and regulation (reference wiring, genes placed by orthology)
- L3J17_05315 [acrB] binds L3J17_15435 [tolC].
- lpxA activates KDO2-lipid A.

## Genes
- lpxA (L3J17_10475): acyl-ACP--UDP-N-acetylglucosamine O-acyltransferase [K00677; EC 2.3.1.129]
- L3J17_03245: trypsin-like peptidase domain-containing protein [K04771; EC 3.4.21.107]
- L3J17_10905: DegQ family serine endoprotease [K04771; EC 3.4.21.107]
- L3J17_15260: trypsin-like peptidase domain-containing protein [K04771; EC 3.4.21.107]
- L3J17_15540: DegQ family serine endoprotease [K04771; EC 3.4.21.107]
- L3J17_15435: TolC family protein [K12340]
- L3J17_05315: efflux RND transporter permease subunit [K18138]
